AGORA2 Exiguobacterium marinum ERR2221224: Vitamin B6 metabolism
Organism: Exiguobacterium marinum ERR2221224
3 reactions and 5 genes.

- D-Erythrose 4-phosphate + H2O + NAD+ <-> 4-Phospho-D-erythronate + 2 H+ + NADH in the cytosol. Erythrose 4-phosphate dehydrogenase (EC 1.2.1.72), encoded by ERR2221224.contigs.RAST.CDS.2836 or ERR2221224.contigs.RAST.CDS.609.
- Glyceraldehyde 3-phosphate + L-glutamine + D-ribulose 5-phosphate(2-) -> L-glutamate + 3 H2O + H+ + phosphate + Pyridoxal 5-phosphate in the cytosol. Pyridoxine biosynthesis glutamine amidotransferase (EC 2.4.2.-), encoded by ERR2221224.contigs.RAST.CDS.2175 or ERR2221224.contigs.RAST.CDS.2176.
- L-glutamate + 2-Oxo-3-hydroxy-4-phosphobutanoate <-> 2-Oxoglutarate + O-Phospho-4-hydroxy-L-threonine in the cytosol. O-Phospho-4-hydroxy-L-threonine:2-oxoglutarate aminotransferase (EC 2.6.1.52), encoded by ERR2221224.contigs.RAST.CDS.2594.

Genes: ERR2221224.contigs.RAST.CDS.2836, ERR2221224.contigs.RAST.CDS.609, ERR2221224.contigs.RAST.CDS.2594, ERR2221224.contigs.RAST.CDS.2175, ERR2221224.contigs.RAST.CDS.2176